Pinene, camphor and geraniol degradation - Agromyces badenianii
KEGG pathway agm00907
Organism: Agromyces badenianii (Prokaryotes > Bacteria > Actinomycetota > Agromyces)
Projected from a reference pathway through KEGG orthologs, so not all of it need apply to this organism.
Only part of this genome's gene assignments is listed here.
Class: Metabolism > Metabolism of terpenoids and polyketides

Reactions
- 7-Methyl-3-oxo-6-octenoyl-CoA => 5-Methylhex-4-enoyl-CoA. 7-Methyl-3-oxo-6-octenoyl-CoA + CoA <=> 5-Methylhex-4-enoyl-CoA + Acetyl-CoA (R08091, EC 2.3.1.16). Catalysed by acetyl-CoA acyltransferase: DCE93_08390, DCE93_10180.
- 3-Hydroxy-5-methylhex-4-enoyl-CoA => 5-Methyl-3-oxo-4-hexenoyl-CoA. 3-Hydroxy-5-methylhex-4-enoyl-CoA + NAD+ <=> 5-Methyl-3-oxo-4-hexenoyl-CoA + NADH + H+ (R08094, EC 1.1.1.35). Catalysed by 3-hydroxyacyl-CoA dehydrogenase: DCE93_12395.
- 5-Methyl-3-oxo-4-hexenoyl-CoA => 3-Methylcrotonyl-CoA. 5-Methyl-3-oxo-4-hexenoyl-CoA + CoA <=> 3-Methylcrotonyl-CoA + Acetyl-CoA (R08095, EC 2.3.1.16). Catalysed by acetyl-CoA acyltransferase: DCE93_08390, DCE93_10180.
